Other types of O-glycan biosynthesis in Drosophila melanogaster
Subsystem of BMID000000141998_fly (Mouse-GEM), a genome-scale metabolic model of Drosophila melanogaster. It holds 9 reactions and 13 genes.
The model file names no subsystems; reactions are grouped by the subsystem or pathway that their identifiers have in BiGG, VMH, KEGG or MetaCyc, so a group may be only a fragment of its pathway.

- CMP-N-acetyl-beta-neuraminate + MNXM7897_i ⇌ CMP + MNXM13321_i in the intracellular. 1 CMP-N-acetyl-beta-neuraminate + 1  = 1  + 1 CMP (EC 2.4.99.6), encoded by Dmel_CG4871_i or Dmel_CG4871_2_i. KEGG R09297. KEGG: R09297
MXNREF: MNXR18761
- CMP-N-acetyl-beta-neuraminate + MNXM7897_i ⇌ CMP + MNXM13330_i in the intracellular. 1 CMP-N-acetyl-beta-neuraminate + 1  = 1  + 1 CMP (EC 2.4.99.1), encoded by Dmel_CG4871_i or Dmel_CG4871_2_i. KEGG R09298. KEGG: R09298
MXNREF: MNXR18762
- UDP + MNXM9275_i ⇌ UDP-N-acetyl-alpha-D-glucosamine(2-) + MNXM7901_i in the intracellular. 1 UDP + 1  = 1 UDP-N-acetyl-alpha-D-glucosamine(2-) + 1 (EC 2.4.1.222), encoded by Dmel_CG10580_i. KEGG R09296. KEGG: R09296
MXNREF: MNXR61088
- UDP-D-glucose(2-) + MNXM7901_i ⇌ UDP + MNXM13367_i in the intracellular. 1 UDP-D-glucose(2-) + 1  = 1  + 1 UDP (EC 2.4.1.-), encoded by Dmel_CG9109_i or Dmel_CG9109_2_i. KEGG R09316. KEGG: R09316
MXNREF: MNXR61099
- GDP-beta-L-fucose(2-) + Protein serine ⇌ GDP(2-) + MNXM7901_i in the intracellular. 1 GDP-beta-L-fucose(2-) + 1 Protein serine = 1 GDP(2-) + 1 (EC 2.4.1.221), encoded by Dmel_CG12366_i or Dmel_CG12366_2_i or Dmel_CG14789_i. KEGG R09295. KEGG: R09295
MXNREF: MNXR61087
- UDP-N-acetyl-alpha-D-glucosamine(2-) + Protein serine ⇌ UDP + MNXM13377_i in the intracellular. 1 UDP-N-acetyl-alpha-D-glucosamine(2-) + 1 Protein serine = 1  + 1 UDP (EC 2.4.1.-), encoded by Dmel_CG10392_i. KEGG R09304. KEGG: R09304
MXNREF: MNXR61094
- UDP + MNXM9307_i ⇌ UDP-D-glucose(2-) + Protein serine in the intracellular. 1 UDP + 1  = 1 UDP-D-glucose(2-) + 1 Protein serine (EC 2.4.1.-), encoded by Dmel_CG31152_i. KEGG R09315. KEGG: R09315
MXNREF: MNXR61098
- Dolichyl phosphate D-mannose + Protein serine ⇌ Dolichyl phosphate + MNXM7893_i in the intracellular. 1 Dolichyl phosphate D-mannose + 1 Protein serine = 1  + 1 Dolichyl phosphate (EC 2.4.1.109), encoded by Dmel_CG12311_i or Dmel_CG6097_i. KEGG R07620. KEGG: R07620
MXNREF: MNXR48822
- UDP-alpha-D-xylose + MNXM9307_i ⇌ UDP + MNXM13349_i in the intracellular. 1 UDP-alpha-D-xylose + 1  = 1  + 1 UDP (EC 2.4.2.-), encoded by Dmel_CG9996_i. KEGG R09290. KEGG: R09290
MXNREF: MNXR61084

Genes: Dmel_CG9109_i, Dmel_CG9109_2_i, Dmel_CG4871_i, Dmel_CG4871_2_i, Dmel_CG10580_i, Dmel_CG12366_i, Dmel_CG12366_2_i, Dmel_CG14789_i, Dmel_CG31152_i, Dmel_CG9996_i, Dmel_CG10392_i, Dmel_CG12311_i, Dmel_CG6097_i